Organism: Marinomonas fungiae. Proteins placed by automatic annotation (unreviewed entries).

Sub-pathway: (S)-dihydroorotate from bicarbonate
Step 1 of 3: carbamoyl-phosphate synthase (glutamine-hydrolyzing) (EC 6.3.5.5); glutaminase (EC 3.5.1.2). Genes: carA (Ga0061065_11655, A0A0K6IT33)
  hydrogencarbonate + L-glutamine + 2 ATP + H2O = carbamoyl phosphate + L-glutamate + 2 ADP + phosphate + 2 H(+) [RHEA:18633]
  L-glutamine + H2O = L-glutamate + NH4(+) [RHEA:15889]
Step 1 of 3: carbamoyl-phosphate synthase (glutamine-hydrolyzing) (EC 6.3.5.5); carbamoyl-phosphate synthase (ammonia) (EC 6.3.4.16). Genes: carB (Ga0061065_11656, A0A0K6ISH1)
  hydrogencarbonate + L-glutamine + 2 ATP + H2O = carbamoyl phosphate + L-glutamate + 2 ADP + phosphate + 2 H(+) [RHEA:18633]
  hydrogencarbonate + NH4(+) + 2 ATP = carbamoyl phosphate + 2 ADP + phosphate + 2 H(+) [RHEA:18029]
Step 2 of 3: aspartate carbamoyltransferase (EC 2.1.3.2). Genes: pyrB (Ga0061065_11137, A0A0K6IQ52)
  carbamoyl phosphate + L-aspartate = N-carbamoyl-L-aspartate + phosphate + H(+) [RHEA:20013]
Step 3 of 3: dihydroorotase (EC 3.5.2.3). Genes: pyrC (Ga0061065_103331, A0A0K6IK38)
  (S)-dihydroorotate + H2O = N-carbamoyl-L-aspartate + H(+) [RHEA:24296]

Sub-pathway: orotate from (S)-dihydroorotate (quinone route)
Step 1 of 1: dihydroorotate dehydrogenase (quinone) (EC 1.3.5.2). Genes: pyrD (Ga0061065_10133, A0A0K6IGJ2)
  (S)-dihydroorotate + a quinone = orotate + a quinol [RHEA:30187]

Sub-pathway: UMP from orotate
Step 1 of 2: orotate phosphoribosyltransferase (EC 2.4.2.10). Genes: pyrE (Ga0061065_11116, A0A0K6IQP8)
  orotidine 5'-phosphate + diphosphate = orotate + 5-phospho-alpha-D-ribose 1-diphosphate [RHEA:10380]
Step 2 of 2: orotidine-5'-phosphate decarboxylase (EC 4.1.1.23). Genes: pyrF (Ga0061065_106194, A0A0K6IMQ1)
  orotidine 5'-phosphate + H(+) = UMP + CO2 [RHEA:11596]

Pathway: UMP biosynthesis via de novo pathway (pyrimidine metabolism) in Marinomonas fungiae.
